# Steroid degradation - Sandaracinus amylolyticus
KEGG pathway samy00984
Organism: Sandaracinus amylolyticus (Prokaryotes > Bacteria > Myxococcota > Sandaracinus)
Genes are placed on KEGG's reference pathway by orthology. The organism may not use every step.
Class: Metabolism > Xenobiotics biodegradation and metabolism

Reactions:
  Cholesterol => Cholest-4-en-3-one. Cholesterol + Oxygen <=> Cholest-4-en-3-one + Hydrogen peroxide (R01459, EC 1.1.3.6). Catalysed by cholesterol oxidase: DB32_002001, DB32_002662.
  3-[(3aS,4S,5R,7aS)-5-Hydroxy-7a-methyl-1-oxooctahydro-1H-inden-4-yl]-3-oxopropanoyl-CoA => Acetyl-CoA + (3aS,4S,5R,7aS)-5-Hydroxy-7a-methyl-1-oxooctahydro-1H-indene-4-carboxyl-CoA. 3-[(3aS,4S,5R,7aS)-5-Hydroxy-7a-methyl-1-oxooctahydro-1H-inden-4-yl]-3-oxopropanoyl-CoA + CoA <=> (3aS,4S,5R,7aS)-5-Hydroxy-7a-methyl-1-oxooctahydro-1H-indene-4-carboxyl-CoA + Acetyl-CoA (R13479, EC 2.3.1.16). Catalysed by acetyl-CoA acyltransferase: DB32_001947, DB32_005864.
  9-Carboxy-6-methyl-3,7-dioxononanoyl-CoA => Acetyl-CoA + 7-Carboxy-4-methyl-5-oxoheptanoyl-CoA. 9-Carboxy-6-methyl-3,7-dioxononanoyl-CoA + CoA <=> 7-Carboxy-4-methyl-5-oxoheptanoyl-CoA + Acetyl-CoA (R13483, EC 2.3.1.16). Catalysed by acetyl-CoA acyltransferase: DB32_001947, DB32_005864.
  (25R)-3-Oxocholest-4-en-26-oyl-CoA <=> (25S)-3-Oxocholest-4-en-26-oyl-CoA (R13462, EC 5.1.99.4). Catalysed by alpha-methylacyl-CoA racemase: DB32_005494.
  3,24-Dioxocholest-4-en-26-oyl-CoA => Propanoyl-CoA + 3-Oxochol-4-en-24-oyl-CoA. 3,24-Dioxocholest-4-en-26-oyl-CoA + CoA <=> 3-Oxochol-4-en-24-oyl-CoA + Propanoyl-CoA (R13467, EC 2.3.1.16). Catalysed by acetyl-CoA acyltransferase: DB32_001947, DB32_005864.
  3,22-Dioxochol-4-en-24-oyl-CoA => Acetyl-CoA + 3-Oxopregnene-20-carboxyl-CoA. 3,22-Dioxochol-4-en-24-oyl-CoA + CoA <=> 3-Oxopregnene-20-carboxyl-CoA + Acetyl-CoA (R13471, EC 2.3.1.16). Catalysed by acetyl-CoA acyltransferase: DB32_001947, DB32_005864.
